L-cysteine biosynthesis in Halobacillus litoralis

Class: Amino-acid biosynthesis. Proteins placed by automatic annotation (unreviewed entries).

Sub-pathway: L-cysteine from L-serine
Step 1 of 2: serine O-acetyltransferase (EC 2.3.1.30). Genes: cysE (HLI_11005, A0A410MDA6), cysE (GLV98_18960, A0A845EBS6)
  L-serine + acetyl-CoA = O-acetyl-L-serine + CoA [RHEA:24560]
Step 2 of 2: cysteine synthase (EC 2.5.1.47). Genes: cysK (HLI_11155, A0A410MD88), cysK (HLI_13715, A0A410MEK2), cysK (GLV98_09150, A0A845E1W8), cysK (GLV98_19045, A0A845EIV6)
  O-acetyl-L-serine + hydrogen sulfide = L-cysteine + acetate [RHEA:14829]
